L-serine biosynthesis in Phaseolus vulgaris

Class: Amino-acid biosynthesis. Proteins placed by automatic annotation (unreviewed entries).

Sub-pathway: L-serine from 3-phospho-D-glycerate
Step 1 of 3: phosphoglycerate dehydrogenase (EC 1.1.1.95). Genes: PHAVU_008G256300g (V7B8L0), PHAVU_007G040600g (V7BF09)
  (2R)-3-phosphoglycerate + NAD(+) = 3-phosphooxypyruvate + NADH + H(+) [RHEA:12641]
Step 2 of 3: phosphoserine transaminase (EC 2.6.1.52). Genes: PHAVU_003G269100g (V7CH50), PHAVU_002G115000g (V7CM42)
  O-phospho-L-serine + 2-oxoglutarate = 3-phosphooxypyruvate + L-glutamate [RHEA:14329]
  4-(phosphooxy)-L-threonine + 2-oxoglutarate = (R)-3-hydroxy-2-oxo-4-phosphooxybutanoate + L-glutamate [RHEA:16573]
Step 3 of 3: phosphoserine phosphatase (EC 3.1.3.3). Genes: PHAVU_010G007300g (V7AM66)
  O-phospho-L-serine + H2O = L-serine + phosphate [RHEA:21208]
